Dimethylallyl diphosphate biosynthesis in Oxobacter pfennigii

Class: Isoprenoid biosynthesis. Proteins placed by automatic annotation (unreviewed entries).

Sub-pathway: dimethylallyl diphosphate from (2E)-4-hydroxy-3-methylbutenyl diphosphate
Step 1 of 1: 4-hydroxy-3-methylbut-2-enyl diphosphate reductase (EC 1.17.7.4). Genes: ispH (OXPF_13340, A0A0N8NTH6)
  dimethylallyl diphosphate + 2 oxidized [2Fe-2S]-[ferredoxin] + H2O = (2E)-4-hydroxy-3-methylbut-2-enyl diphosphate + 2 reduced [2Fe-2S]-[ferredoxin] + 2 H(+) [RHEA:24825]
  isopentenyl diphosphate + 2 oxidized [2Fe-2S]-[ferredoxin] + H2O = (2E)-4-hydroxy-3-methylbut-2-enyl diphosphate + 2 reduced [2Fe-2S]-[ferredoxin] + 2 H(+) [RHEA:24488]
